# Bacterial secretion system - Mycoplasma mycoides subsp. mycoides izsam_mm5713
KEGG pathway mmyi03070
Organism: Mycoplasma mycoides subsp. mycoides izsam_mm5713 (Prokaryotes > Bacteria > Mycoplasmatota > Mycoplasma)
Projected from a reference pathway through KEGG orthologs, so not all of it need apply to this organism.
Class: Environmental Information Processing > Membrane transport

[Genes]
  mycmycITA_00511: bifunctional preprotein translocase subunit SecD/SecF [K12257]
  secG (mycmycITA_00898): preprotein translocase subunit SecG [K03075]
  secY (mycmycITA_00768): preprotein translocase subunit SecY [K03076]
  misCB (mycmycITA_01097): Membrane protein YidC 1 [K03217]
  mycmycITA_00090: preprotein translocase subunit SecA [K03070; EC 7.4.2.8]
  mycmycITA_00527: cell division protein FTSY [K03110]
  ffh (mycmycITA_00461): signal recognition particle protein [K03106; EC 3.6.5.4]
